indole-3-acetate biosynthesis I

Organism: Zea mays P39
Source: MaizeGDB_E2P2_P39 E2P2 pathway table (computationally predicted pathway/genome database)

Identifier: PWYDQC-4
Synonyms: auxin biosynthesis; IPA auxin biosynthesis; IAA biosynthesis I; indole-3-acetic acid biosynthesis I
Pathway class: Auxin Biosynthesis
Evidence in the reference record: computational

Summary (from the reference record of this pathway):
The phytohormone family of auxins regulates many plant biological processes including cell division, elongation, differentiation, root initiation, tropic responses, flowering, fruit ripening, and senescence [PMID 15749753]. Indole-3-acetic acid (IAA) is the most abundant natural plant auxin. This is the main tryptophan-dependent pathway for auxin biosynthesis in Arabidopsis thaliana and most likely other plants as well [PMID 22025724, 22155950]. Prior to the work of [PMID 22025724], each of the 2 reactions in this pathway were believed to participate in separate tryptophan-dependent pathways for auxin synthesis, one involving indole-3-pyruvate (IPA) and one involving a tryptamine intermediate (see indole-3-acetate biosynthesis II for a diagram that integrates the various pathway that have been suggested for IAA biosynthesis). However, it has now been shown that both enzymes participate in a simple pathway that generates indole-3-acetate from L-tryptophan in two steps [PMID 22025724]. Studies of Arabidopsis mutants indicate that indole acetaldehyde, previously considered an intermediate in the conversion of IPA to IAA, is not formed [PMID 22025724]. The pathway has been confirmed in several ways, including expression of the Arabidopsis YUC2 protein in E coli [PMID 22025724]. Mutations in the orthologous maize genes spi1 and vt2 greatly reduce auxin levels and have severe phenotypes, indicating that this pathway is important in maize as well [PMID 18799737, 21335375]. Double spi1/vt2 mutants have the same reduction in auxin levels as the vt2 single mutant, supporting the conclusion that these genes function in the same pathway [PMID 21335375].

Reactions in order:
1. L-tryptophan + pyruvate <=> L-alanine + (indol-3-yl)pyruvate (EC 2.6.1.99; RXN-10139)
   enzyme: L-tryptophan--pyruvate aminotransferase, encoded by Zm00040ab130120, Zm00040ab358710
2. (indol-3-yl)pyruvate + NADPH + dioxygen + H+ => (indol-3-yl)acetate + CO2 + NADP+ + H2O (EC 1.14.13.168; RXNDQC-2)
   enzyme: indole-3-pyruvate monooxygenase, encoded by Zm00040ab005160, Zm00040ab032250, Zm00040ab033090, Zm00040ab033100, Zm00040ab094430, Zm00040ab103630, Zm00040ab105100, Zm00040ab105110, Zm00040ab126990, Zm00040ab145090, Zm00040ab168900, Zm00040ab179590, Zm00040ab179600, Zm00040ab179610, Zm00040ab237750, Zm00040ab281780, Zm00040ab325680, Zm00040ab354410, Zm00040ab385670, Zm00040ab421210, Zm00040ab435280, Zm00040ab446730

Genes (24): Zm00040ab130120, Zm00040ab358710, Zm00040ab005160, Zm00040ab032250, Zm00040ab033090, Zm00040ab033100, Zm00040ab094430, Zm00040ab103630, Zm00040ab105100, Zm00040ab105110, Zm00040ab126990, Zm00040ab145090, Zm00040ab168900, Zm00040ab179590, Zm00040ab179600, Zm00040ab179610, Zm00040ab237750, Zm00040ab281780, Zm00040ab325680, Zm00040ab354410, Zm00040ab385670, Zm00040ab421210, Zm00040ab435280, Zm00040ab446730
